Pathway: Ribosome biogenesis in eukaryotes - Sanguibacter sp. HDW7
KEGG pathway sanw03008
Organism: Sanguibacter sp. HDW7 (Prokaryotes > Bacteria > Actinomycetota > Sanguibacter)
Derived from the reference map by orthology, which does not show that the pathway is active here.
Class: Genetic Information Processing > Translation

Genes
* G7063_09850: ribonuclease III [K03685; EC 3.1.26.3]
* orn (G7063_05455): oligoribonuclease [K13288; EC 3.1.-.-]
